DTDP-L-rhamnose biosynthesis in Capnocytophaga ochracea DSM 7271

Class: Carbohydrate biosynthesis. Proteins placed by automatic annotation (unreviewed entries).

Member: dTDP-4-dehydrorhamnose 3,5-epimerase (EC 5.1.3.13). Genes: Coch_1244 (C7M591)
  dTDP-4-dehydro-6-deoxy-alpha-D-glucose = dTDP-4-dehydro-beta-L-rhamnose [RHEA:16969]
Member: dTDP-4-dehydrorhamnose reductase (EC 1.1.1.133). Genes: Coch_1207 (C7M4W7)
  dTDP-beta-L-rhamnose + NADP(+) = dTDP-4-dehydro-beta-L-rhamnose + NADPH + H(+) [RHEA:21796]
